Organism: Durio zibethinus
Source: MapMan bin assignment (PLAZA 5.0)

Genes assigned to this bin (3):
- Duzib205G1389
- Duzib068G0592
- Duzib084G0549

MapMan bin: Phytohormone action > signalling peptides > NCRP (non-cysteine-rich-peptide) category > CLE-TDIF-peptide activity > TDIF-peptide receptor (PXY)
Identifier: 11.10.1.9.2
Parent bin: Phytohormone action > signalling peptides > NCRP (non-cysteine-rich-peptide) category > CLE-TDIF-peptide activity
